OBART03G41810 targets (part 6 of 7)
Oryza barthii, PlantRegMap

Method: promoter scan with the factor's binding motif, no further support

Genes with the motif in their promoter, continued:
OBART01G02070, OBART07G26630, OBART01G31890, OBART01G41260, OBART02G35180, OBART03G21220, OBART03G09450, OBART02G04680, OBART02G23940, OBART03G05800, OBART11G20050, OBART01G33610, OBART01G45900, OBART02G10240, EPlOBAG00000000441, OBART04G10030, OBART04G18940, OBART11G07160, OBART06G23120, OBART04G19450, OBART06G01730, OBART02G06590, OBART02G25660, OBART03G18670, OBART05G08820,
OBART02G30640, OBART07G24080, OBART08G22070, OBART08G08050, OBART03G19490, OBART04G28750, OBART02G33880, OBART06G27940, OBART07G09610, OBART12G12830, OBART01G30870, OBART07G19580, OBART06G13350, OBART07G19300, OBART04G13350, OBART05G24830, OBART06G17440, OBART07G06030, OBART11G10000, OBART11G05490, OBART06G21480, OBART01G42850, OBART01G27340, OBART03G16100, EPlOBAG00000000665,
OBART08G12580, OBART05G17420, OBART09G19270, OBART10G12960, OBART05G01450, OBART03G02960, OBART02G37320, OBART09G05230, OBART06G23510, OBART03G41550, OBART11G14150, OBART01G16010, OBART07G14270, OBART02G14470, OBART02G17840, OBART03G24590, OBART01G38300, OBART08G05910, OBART03G40620, OBART02G00910, OBART01G40910, OBART02G31780, OBART09G09730, OBART03G23530, OBART07G08400,
OBART01G29280, OBART07G06630, OBART03G24650, OBART05G26850, OBART09G13840, OBART01G22660, OBART10G00130, OBART04G30700, OBART10G14220, OBART12G03880, OBART08G08350, OBART12G10310, OBART02G11910, OBART07G03840, OBART10G12110, OBART08G15210, OBART04G30290, OBART11G06630, OBART10G15020, OBART05G13630, OBART03G38230, OBART04G13540, OBART02G28720, OBART01G06200, OBART12G13300,
OBART10G02960, OBART04G11780, OBART09G09740, OBART07G16240, OBART07G02780, OBART04G11650, OBART06G21780, OBART08G04640, OBART08G23210, OBART07G20850, OBART04G18410, OBART01G45000, OBART09G00630, OBART02G36390, OBART01G15740, OBART06G27480, OBART08G17330, OBART11G04800, OBART12G14610, OBART09G16800, OBART01G37390, OBART09G10500, OBART04G25040, OBART05G28280, OBART07G21040,
OBART01G33380, OBART12G13660, OBART10G18070, OBART04G20830, OBART03G01000, OBART10G19140, OBART01G37040, OBART03G40820, OBART08G09640, EPlOBAG00000002314, OBART02G38030, OBART05G14020, OBART04G02610, OBART05G10550, OBART01G33780, OBART06G23460, OBART11G19930, OBART02G20970, OBART03G15200, OBART06G09220, OBART03G27150, OBART03G16380, OBART01G21820, OBART02G22680, OBART06G18640,
OBART10G19050, OBART04G04110, OBART03G13920, OBART04G28760, OBART08G02440, OBART03G25700, OBART11G02870, OBART01G09530, OBART05G17800, OBART12G08120, OBART02G14370, EPlOBAG00000000321, OBART03G35730, OBART10G18690, OBART05G24530, OBART02G04420, OBART12G00020, OBART05G27950, OBART01G37250, OBART03G24540, OBART12G18940, OBART02G35670, OBART03G26040, OBART05G07030, OBART09G08220,
OBART01G00070, OBART08G06260, OBART03G28790, OBART05G15920, OBART10G11510, OBART11G20500, OBART04G11500, OBART10G02320, OBART07G02150, OBART02G26620, OBART04G02760, OBART02G13740, OBART03G26460, OBART01G20390, OBART05G20510, OBART01G16260, OBART03G31270, OBART07G08830, OBART05G07020, OBART04G28100, OBART07G12100, OBART02G37260, OBART01G43490, OBART04G12140, OBART08G02180,
OBART03G17560, OBART04G12960, OBART01G19810, OBART01G06610, OBART02G38370, OBART03G14360, OBART01G21370, OBART03G14130, OBART02G01470, OBART07G14810, OBART03G29360, OBART08G03850, OBART03G33920, OBART01G22020, OBART09G14960, OBART06G01210, OBART12G15540, OBART06G07760, OBART03G19330, OBART10G08550, OBART10G17010, OBART01G23760, OBART12G02750, OBART05G10370, OBART06G17830,
OBART04G25360, OBART10G01010, OBART12G10110, OBART02G07340, OBART12G16100, OBART01G07220, OBART12G15550, OBART04G19560, OBART12G08150, OBART05G16640, OBART02G17770, OBART10G19490, OBART10G02680, OBART11G00140, OBART12G12070, OBART09G14120, OBART02G25710, OBART06G03480, OBART01G12100, OBART08G16080, OBART03G23220, OBART07G25860, OBART11G04290, OBART08G20070, OBART08G05250,
OBART03G12990, OBART02G08000, OBART07G21600, OBART05G11960, OBART02G34760, OBART06G27140, OBART12G18470, OBART03G02420, OBART05G05420, OBART05G12580, OBART05G20070, OBART05G03150, OBART09G07910, OBART06G24850, OBART06G22550, OBART01G09890, OBART03G16250, OBART05G18210, OBART12G19360, OBART07G21400, OBART05G19070, OBART03G34000, OBART12G04720, OBART11G04120, OBART05G17550,
OBART01G09030, OBART04G13840, OBART02G33020, OBART03G32470, OBART03G06580, OBART01G15420, OBART02G21880, OBART01G42410, OBART03G23040, OBART06G17800, OBART07G08560, OBART10G03780, OBART03G26560, OBART01G08980, OBART10G15190, OBART03G36690, OBART12G06140, OBART06G10860, OBART02G06680, OBART02G35640, OBART03G41740, OBART03G04180, OBART02G33770, OBART01G17150, OBART03G33650,
OBART06G18100, OBART12G18390, OBART01G12440, OBART01G33410, OBART06G18010, OBART07G12380, OBART11G12030, OBART11G21100, OBART06G20530, OBART09G17900, OBART02G17830, OBART02G02620, OBART01G22010, OBART03G18110, OBART03G20000, OBART04G23330, OBART04G22040, OBART02G11470, OBART09G06000, OBART09G16170, OBART10G06780, OBART02G21900, OBART06G18550, OBART10G14090, OBART04G01390,
OBART04G02630, OBART12G11250, OBART10G15700, OBART08G23560, OBART07G07070, OBART02G03710, OBART02G09260, OBART12G02280, OBART09G09870, OBART04G19110, OBART02G07030, OBART08G02120, OBART07G23330, OBART03G25650, OBART04G16860, OBART12G09020, OBARTa0036G18.4, OBART12G19670, OBART01G12050, OBART05G05300, OBART11G01970, OBART06G22640, OBART11G11570, OBART09G18840, OBART09G16930,
OBART01G20620, OBART05G22000, OBART03G08450, OBART05G05630, OBART03G34330, OBART02G24290, OBART06G24310, OBART04G18390, OBART06G05910, OBART03G25460, OBART12G08370, OBART07G18830, OBART01G18710, OBART02G08330, OBART03G14600, OBART01G04190, OBART07G07590, OBART11G01540, OBART05G24110, OBART10G00850, OBART01G45180, OBART03G22630, OBART09G17380, OBART04G00200, OBART04G00680,
OBART06G16960, OBART09G02100, OBART05G05850, OBART10G15480, OBART02G24500, OBART12G07100, OBART02G14510, OBART09G18490, OBART09G04400, OBART01G44230, OBART08G10630, OBART04G13340, OBART12G05120, EPlOBAG00000002420, OBART11G16310, OBART03G24310, OBART12G04130, OBART02G32080, OBART02G22760, OBART09G07680, OBART02G30800, OBART05G07840, OBART03G02660, OBART01G29680, OBART03G16330,
OBART01G08440, OBART10G02440, OBART09G14610, OBART03G41390, OBART11G18150, OBART06G27520, OBART07G26060, OBART03G05160, OBART08G09380, OBART02G08590, OBART12G03640, OBART11G15520, OBART08G13780, OBART04G07880, OBART04G20480, OBART10G08260, OBART08G10790, OBART04G09500, OBART08G02250, OBART11G02100, OBART05G21040, OBART03G25160, OBART11G21050, OBART04G30220, EPlOBAG00000001438,
OBART01G04210, OBART10G02430, OBART07G24140, OBART09G15940, OBART12G10320, OBART06G00530, OBART10G13310, OBART07G22680, OBART11G20210, OBART08G20640, OBART04G20140, OBART06G15600, OBART01G11000, OBART03G35840, OBART07G21750, OBART02G34690, OBART07G15190, OBART11G03580, OBART07G10090, OBART05G10500, EPlOBAG00000002322, OBART07G26950, OBART12G18440, OBART03G10070, OBART01G12840,
OBART11G17980, OBART02G34280, OBART11G17260, OBART05G26050, OBART10G13200, OBART01G45080, OBART10G16050, OBART08G03240, OBART11G05930, OBART01G44820, OBART09G14660, OBART10G10310, OBART01G04410, OBART09G00570, OBART02G34540, OBART10G13810, OBART04G04050, OBART02G10530, OBART01G13590, OBART06G19600, OBART11G05460, OBART06G26300, OBART05G18660, OBART03G15780, OBART12G13720,
OBART06G04760, OBART08G15390, OBART01G34570, OBART08G03540, OBART06G22650, OBART03G27470, OBART01G28750, OBART09G05590, OBART03G39860, OBART06G25510, OBART05G24240, OBART02G20750, OBART06G09480, OBART07G20660, OBART07G20220, OBART01G32210, OBART03G11470, OBART03G31570, OBART03G28750, OBART01G27430, OBART02G35870, OBART02G24320, OBART11G18240, OBART12G07910, OBART01G12510,
OBART11G06380, OBART06G12180, OBART06G14570, OBART03G25740, OBART07G00800, OBART04G24390, OBART08G19620, OBART11G12930, OBART02G25340, EPlOBAG00000000097, OBART06G08370, OBART03G17090, OBART03G37760, OBART07G25910, OBART03G35280, OBART08G18340, OBART01G22310, OBART01G06120, OBART05G00130, OBART05G11260, OBART01G32740, OBART09G07120, OBART11G01670, OBART07G10230, OBART12G19410,
OBART02G04120, OBART02G24010, OBART01G04810, OBART01G02890, OBART11G17330, OBART05G10060, OBART08G18210, OBART12G07840, OBART03G11220, OBART05G05380, OBART01G37810, OBART08G15490, OBART01G40660, OBART06G28040, OBART01G40570, OBART06G19980, OBART09G15120, OBART10G08560, OBART04G06690, OBART03G25290, OBART11G21010, OBART05G02670, OBART12G13130, OBART06G00020, OBART01G23670,
OBART01G05280, OBART06G14630, OBART09G02670, OBART01G16600, OBART01G15330, OBART07G08450, OBART05G06330, OBART06G01990, OBART01G06650, OBART12G19290, OBART12G14890, OBART01G41780, OBART07G11100, OBART12G08730, OBART07G02970, OBART06G02800, OBART12G15920, OBART02G35110, OBART04G06960, OBART01G12160, OBART02G00560, OBART09G00500, OBART07G01730, OBART02G06770, OBART10G13040,
OBART11G08270, OBART05G20740, OBART01G25620, OBART04G21780, OBART05G20580, OBART06G04170, OBART05G27320, OBART04G29570, OBART10G14580, OBART07G07400, OBART05G12930, OBART07G12860, OBART07G07950, OBART11G19890, OBART08G18690, OBART03G33370, OBART06G08600, OBART03G39300, OBART07G21610, OBART04G25620, OBART01G30980, OBART02G09330, OBART06G21380, OBART01G23460, OBART02G16150,
OBART02G13240, EPlOBAG00000000433, OBART07G11950, OBART10G05170, OBART02G25790, OBART02G09420, OBART07G01550, OBART05G10160, OBART05G13300, OBART04G10150, OBART03G41310, OBART01G05940, OBART04G10270, OBART01G00600, OBART09G08480, OBART02G10760, OBART12G10200, OBART11G16160, OBART06G08350, OBART04G24200, OBART11G22560, OBART07G09470, OBART11G13050, OBART04G18060, OBART07G06050,
OBART11G07950, OBART11G07750, OBART02G03550, OBART03G40230, OBART08G00890, OBART08G00780, OBART01G32140, OBART10G09850, OBART02G26240, OBART04G14800, OBART01G20960, OBART01G01070, OBART05G05030, OBART10G14500, OBART09G17610, OBART05G20760, OBART03G31340, OBART08G08770, OBART03G31190, OBART08G22550, OBART07G00850, OBART12G02880, OBART01G22390, OBART01G13700, OBART05G23590,
OBART12G15040, OBART03G09370, OBART03G16720, OBART01G23400, OBART03G26070, OBART04G29290, OBART07G08070, OBART05G23390, OBART10G04740, OBART01G24730, OBART07G11290, OBART02G25840, OBART03G02280, OBART07G25420, OBART08G23890, OBART04G06060, OBART03G37340, OBART06G05140, OBART11G03370, OBART01G25650, OBART04G28790, OBART02G18740, OBART02G08910, OBART02G24350, OBART03G31640,
OBART08G22030, OBART03G34960, OBART01G02310, OBART08G07630, OBART03G23990, OBART07G09670, OBART07G19620, OBART06G10640, OBART02G22660, OBART10G04270, OBART06G07880, OBART12G02260, OBART03G33990, OBART09G05340, OBART12G08320, OBART04G28650, OBART05G02990, OBART04G25260, OBART06G15410, OBART05G27520, OBART06G03950, OBART02G03080, OBART06G25410, OBART03G19060, OBART01G12990,
OBART08G03950, OBART02G03280, OBART02G19630, OBART01G14570, OBART12G10460, OBART12G19420, OBART03G18540, OBART03G16350, OBART02G09380, OBART06G09690, OBART07G19180, OBART12G11160, OBART02G10600, OBART11G00350, OBART01G22230, OBART05G22010, OBART05G26880, OBART03G09810, OBART09G01420, OBART03G12100, OBART12G11820, OBART04G17460, OBART05G00840, OBART03G36480, OBART01G26550,
OBART01G18520, OBART01G39630, OBART06G23780, OBART03G23880, OBART03G39320, OBART01G42190, OBART02G17170, OBART06G24940, EPlOBAG00000002581, OBART05G18430, OBART02G00280, OBART05G13740, OBART02G13190, OBART12G17460, OBART12G19900, OBART09G05480, OBART04G11380, OBART05G19110, OBART01G30890, OBART11G07210, OBART07G21070, OBART03G13290, OBART07G08960, OBART06G02300, OBART02G20720,
OBART10G06110, OBART10G11920, OBART08G04920, OBART02G02920, OBART07G15610, OBART04G24670, OBART07G07890, OBART09G17020, OBART01G43070, OBART02G11580, OBART07G01680, OBART10G10890, OBART02G22750, OBART10G08790, OBART02G07520, OBART08G05270, OBART09G18560, OBART03G19340, OBART09G08980, OBART03G10910, OBART04G12070, OBART12G17250, OBART03G39180, OBART03G02250, OBART06G21980,
OBART08G03430, OBART02G28510, OBART01G30780, OBART03G01290, OBART03G28140, OBART01G36630, OBART03G07290, OBART08G13710, OBART02G29140, OBART05G24690, OBART07G04090, OBART03G25080, OBART09G16630, OBART06G05500, OBART09G17940, OBART05G14250, OBART08G12240, OBART03G19130, OBART02G08680, OBART11G15110, OBART08G08320, OBART02G06560, OBART12G15900, OBART01G09620, OBART04G15050,
EPlOBAG00000001050, OBART02G21780, OBART10G00460, OBART10G05340, OBART11G08930, OBART02G35380, OBART01G29950, OBART07G02430, OBART02G20350, OBART04G18380, OBART11G08820, OBART05G16400, OBART03G07930, OBART03G39490, OBART04G26480, OBART09G08160, OBART02G33240, OBART04G19250, OBART04G18270, OBART05G22540, OBART01G28540, OBART07G18230, OBART06G23920, OBART08G14830, OBART03G19140,
OBART05G25230, OBART03G24060, EPlOBAG00000002260, OBART03G34140, OBART01G42720, OBART01G25050, OBART06G08610, OBART12G16690, OBART12G05200, OBART08G04780, OBART07G16800, OBART02G00460, OBART03G38030, OBART02G06310, OBART12G01880, EPlOBAG00000001953, OBART03G29750, OBART01G37200, OBART10G14890, OBART10G14700, OBART03G20370, OBART01G06370, OBART06G17180, OBART04G11170, OBART06G26930,
OBART12G01650, OBART10G08680, OBART04G20400, OBART03G27670, OBART05G15670, OBART02G16020, OBART02G37000, OBART11G19130, OBART04G28460, OBART07G21490, OBART02G32210, EPlOBAG00000000395, OBART02G25820, OBART07G06270, OBART08G17800, OBART08G22150, OBART02G32300, OBART08G01990, OBART09G03140, OBART11G00590, OBART01G20280, OBART05G02890, MED11, OBART08G18600, OBART09G09650,
OBART02G05120, OBART01G09160, OBART05G23270, OBART08G22790, OBART07G24320, OBART03G34310, OBART04G29930, OBART02G08950, OBART03G01030, OBART10G04180, OBART07G19730, OBART05G00190, OBART06G21500, OBART05G23770, OBART04G08730, OBART06G26360, OBART07G18560, OBART01G15300, OBART07G03400, OBART03G07780, OBART06G16800, OBART06G07960, OBART04G00160, OBART04G16340, OBART07G15340,
OBART03G37870, OBART01G29290, OBART02G02440, OBART11G04310, OBART05G12890, OBART02G09250, OBART04G05480, OBART10G12210, OBART03G05220, OBART05G08780, OBART04G23550, OBART04G05780, OBART03G11230, OBART09G17740, OBART01G09230, OBART04G29850, OBART04G30370, OBART10G15140, OBART01G25430, OBART02G09540, OBART11G17200, OBART08G06620, OBART01G28810, OBART10G12250, OBART01G45800,
OBART06G25490, OBART02G37150, OBART12G19440, OBART01G06710, OBART11G15860, OBART01G25010, OBART07G15820, OBART05G24490, OBART02G10170, OBART07G08320, OBART05G17340, OBART09G03310, OBART04G16530, OBART05G06920, OBART10G00370, OBART03G02360, OBART06G10800, OBART09G16220, OBART01G05080, OBART01G10300, OBART12G15100, OBART07G24810, OBART10G11260, OBART01G12200, OBART04G08580,
OBART08G11530, OBART09G03420, OBART11G01700, OBART12G04140, EPlOBAG00000001155, OBART07G12250, EPlOBAG00000000365, OBART03G21750, OBART02G18520, OBART10G09730, OBART08G19590, OBART01G13810, OBART02G35000, OBART07G13070, OBART08G04710, OBART02G12390, OBART09G00970, OBART01G30640, OBART12G14940, OBART09G15460, OBART08G05700, OBART05G01070, OBART11G22590, OBART11G01460, OBART12G16220,
OBART08G17940, OBART04G26720, OBART05G14280, OBART03G00370, OBART06G26660, OBART02G19510, OBART08G04110, OBART06G08720, OBART01G21140, OBART02G25280, OBART01G00380, OBART06G01640, OBART03G14700, OBART07G12580, OBART02G02910, OBART05G24990, OBART10G08770, OBART02G00750, OBART05G19000, OBART05G26020, OBART12G09440, OBART01G32250, OBART02G07920, OBART06G01930, OBART06G22730,
OBART06G11020, OBART06G26400, OBART09G00590, OBART12G19700, OBART05G04280, OBART11G09570, OBART07G15890, OBART02G30350, OBART04G09380, OBART05G06400, OBART04G28270, OBART03G41710, OBART02G10490, OBART02G35760, OBART06G17460, OBART02G13230, OBART01G40710, OBART12G20090, OBART11G21910, OBART06G27840, OBART08G21130, OBART10G18430, OBART07G03220, OBART03G18910, OBART12G12350,
OBART05G18030, OBART05G11210, OBART07G16590, EPlOBAG00000002103, OBART02G15440, OBART03G04860, OBART12G12150, OBART08G04940, OBART03G04620, OBART12G15090, OBART09G00850, OBART01G43120, OBART08G04210, OBART04G11850, OBART06G20930, OBART06G15890, OBART01G26320, OBART09G07480, OBART04G17920, OBART01G01160, OBARTa0033B20.6, OBART01G42370, OBART08G05290, OBART10G09110, OBART01G43290,
OBART12G04110, OBART02G19380, OBART04G00530, OBART01G34470, OBART03G32330, OBART07G11340, OBART02G37650, OBART05G14110, MED18, OBART03G36150, OBART01G13930, OBART09G13420, OBART04G13280, OBART01G05980, OBART01G08050, OBART03G37770, OBART08G14150, OBART05G03020, OBART04G14530, OBART08G09180, OBART08G20690, OBART06G28330, OBART06G27450, OBART08G02960, OBART05G12850,
OBART07G27270, OBART02G00030, OBART10G02630, OBART06G11060, OBART04G16070, OBART05G24040, OBART06G07140, OBART01G05910, OBART10G10910, OBART04G12220, OBART10G11280, OBART02G24970, OBART05G23030, OBART09G05360, OBART10G14330, OBART03G35030, OBART08G03330, OBART11G05740, OBART06G06220, OBART04G30200, OBART01G03760, OBART06G05340, OBART04G28340, OBART01G15320, OBART07G24830,
OBART05G05340, OBART02G06760, OBART11G00490, OBART10G09170, OBART04G27170, OBART05G19880, OBART01G26040, OBART12G04490, OBART03G10890, OBART04G27490, OBART08G20240, OBART06G09410, OBART01G11820, EPlOBAG00000000015, OBART07G05170, OBART05G21190, OBART01G39140, OBART03G27490, OBART12G03160, OBART04G18850, OBART05G22890, OBART03G33520, OBART11G11690, OBART05G26440, OBART03G19250,
OBART11G13910, OBART03G41330, OBART04G03980, OBART09G08060, OBART09G05510, OBART12G03370, OBART07G24290, OBART03G14180, OBART06G13040, OBART03G15350, OBART01G45840, OBART07G27200, OBART01G30260, OBART08G14730, OBART01G12190, OBART02G20110, OBART11G22860, OBART02G34400, OBART03G20740, OBART02G21830, OBART11G16550, OBART05G19160, OBART02G03320, OBART05G23650, OBART03G01630,
OBART08G06170, OBART07G02210, OBART06G20810, OBART02G00900, OBART08G20120, OBART05G17090, OBART08G21170, OBART07G15470, OBART11G16280, OBART06G25780, OBART06G12280, OBART03G19460, OBART12G06580, OBART12G14440, OBART09G16090, OBART11G21430, OBART11G03920, OBART03G34450, OBART03G33840, OBART05G27870, OBART03G03770, OBART03G18500, OBART01G27400, OBART09G09220, OBART01G07090,
OBART05G04720, OBART04G08480, OBART02G20560, OBART06G11330, OBART04G28240, OBART10G00170, OBART12G16200, OBART10G13410, OBART07G09570, OBART03G10660, OBART04G05430, OBART02G10770, OBART07G20700, OBART02G32670, OBART01G38590, OBART07G01970, OBART02G00350, OBART12G01990, OBART06G08070, OBART07G23780, OBART10G12580, EPlOBAG00000001074, OBART07G13950, OBART03G03240, OBART07G25490,
OBART10G16300, OBART05G09070, OBART01G09420, OBART02G33690, OBART03G30040, OBART03G08660, OBART03G25190, OBART08G18830, OBART01G30340, OBART10G12260, OBART02G37010, OBART11G09500, OBART02G15490, OBART01G01740, OBART02G34900, OBART06G24450, OBART02G01090, OBART10G17760, OBART05G16980, OBART03G31840, OBART07G07680, OBART08G17460, OBART11G05830, OBART05G22100, OBART08G02270,
OBART06G24080, OBART02G34170, OBART04G21520, OBART02G37900, OBART04G27090, OBART05G17610, OBART01G45930, OBART04G05310, OBART12G04400, OBART01G28370, OBART01G34460, OBART01G22420, OBART02G16610, OBART06G09160, OBART03G35980, OBART11G16820, OBART08G07710, OBART10G14850, OBART05G17710, OBART02G32020, OBART10G07640, OBART06G26330, OBART09G19170, OBART03G10410, OBART02G26430,
OBART03G12530, OBART12G09760, OBART07G21700, OBART03G16400, OBART01G10630, OBART09G20070, OBART05G25590, OBART03G40130, OBART11G16370, OBART12G04790, OBART04G06290, OBART06G05430, OBART02G08980, OBART02G06930, OBART01G04720, OBART11G20540, OBART02G16680, OBART03G33270, OBART02G07660, OBART05G12070, OBART10G09650, OBART12G05680, OBART06G12650, OBART01G05810, OBART10G15960,
OBART07G11070, OBART02G30550, OBART03G30650, OBART11G12750, OBART10G06670, OBART12G09050, OBART01G40360, OBART07G14090, OBART08G17140, OBART04G02340, OBART03G27560, OBART08G14600, OBART06G01910, OBART07G24400, OBART12G05260, OBART08G16220, OBART07G04590, OBART02G00730, OBART03G22610, OBART11G20400, OBART03G21660, OBART01G38930, OBART03G00050, OBART09G08230, OBART05G03130,
OBART01G41390, OBART06G21070, OBART08G18910, OBART04G04890, OBART11G12060, OBART06G21950, OBART08G22440, OBART01G18810, OBART02G25770, OBART10G10600, OBART01G00610, OBART04G23200, OBART12G01830, OBART06G02960, OBART12G04340, OBART01G08450, OBART01G21160, OBART12G16750, OBART01G21310, OBART02G01700, OBART07G00140, OBART03G07480, OBART02G31480, OBART01G08880, OBART05G11550,
OBART04G29460, OBART06G18310, OBART01G04150, OBART03G24440, OBART12G07930, OBART02G19010, OBART05G27240, OBART09G14830, OBART06G22050, OBART10G15980, OBART01G39070, OBART08G03220, OBART03G12410, OBART09G07150, OBART02G26010, OBART06G09620, OBART11G12040, OBART03G29550, OBART01G07650, OBART08G20490, OBART02G27430, OBART08G10650, OBART05G28200, OBART04G28550, OBART01G12180,
OBART08G15030, OBART06G05800, OBART07G16330, OBART03G32480, OBART06G26810, OBART03G22310, OBART09G09450, OBART01G24380, OBART02G13060, OBART01G38670, OBART05G22720, OBART08G21110, OBART01G01460, OBART06G16360, OBART03G40700, OBART03G36650, OBART10G12440, OBART08G18920, OBART04G11060, OBART01G29800, OBART03G30920, OBART11G16260, OBART01G16270, OBART03G19270, OBART10G18330,
OBART07G09530, EPlOBAG00000001416, OBART05G04150, OBART12G10550, OBART02G12350, OBART02G12630, OBART07G17870, OBART04G30770, OBART08G23670, OBART10G12700, OBART06G23790, OBART01G39690, OBART01G44190, OBART10G09040, OBART12G17790, OBART02G35350, OBART04G23170, OBART02G17070, OBART03G00420, OBART06G27920, OBART03G26120, OBART03G18550, OBART01G41990, OBART06G00320, OBART05G18450,
OBART05G24620, OBART07G06850, EPlOBAG00000000244, OBART06G12030, OBART09G19570, OBART09G08590, OBART03G05320, OBART07G16060, OBART10G09870, OBART01G37230, OBART10G12970, OBART06G25760, OBART09G14080, OBART03G08780, OBART08G06070, OBART01G11030, OBART05G21620, OBART05G12620, OBART06G19680, OBART06G04690, OBART07G20400, OBART06G12980, OBART10G18020, OBART05G17460, OBART01G44990,
OBART01G42080, OBART11G15050, OBART03G19150, OBART12G04650, OBART03G37190, OBART07G13730, OBART11G05630, OBART06G06830, OBART02G36550, OBART05G18510, OBART01G05270, OBART03G26150, OBART05G19840, OBART07G13760, EPlOBAG00000001886, OBART12G19600, OBART08G19470, OBART11G15550, OBART12G16120, OBART04G15260, OBART04G18630, OBART09G14700, OBART11G16470, OBART03G39880, OBART01G25420,
OBART03G29130, OBART08G09540, OBART08G15000, OBART08G06320, EPlOBAG00000000101, OBART05G20240, OBART03G08580, OBART03G14750, OBART10G04290, OBART02G31750, OBART05G10950, OBART05G23410, OBART08G20730, OBART04G15190, OBART03G17300, OBART08G02130, OBART04G26650, OBART03G12770, OBART01G04550, OBART10G18560, OBART12G16450, OBART01G43970, OBART11G15960, OBART11G15660, OBART03G36890,
OBART10G13250, OBART11G03730, OBART09G11480, OBART08G03250, OBART02G12210, OBART04G23110, OBART10G11380, OBART01G45190, OBART08G20300, OBART02G11180, OBART01G03400, OBART05G12410, OBART01G32730, OBART04G06300, OBART09G17960, OBART05G03450, OBART03G34670, OBART05G12600, OBART03G15640, OBART12G07200, OBART05G17450, OBART10G07130, OBART02G01150, OBART11G23000, OBART04G02230,
OBART08G00180, OBART01G28250, OBART05G23100, OBART02G12950, OBART03G14590, OBART06G25200, OBART10G17420, OBART11G11110, OBART07G03620, OBART02G03460, OBART07G08530, OBART03G41900, OBART11G05370, OBART02G11300, OBART01G10590, OBART08G15770, OBART02G36890, OBART01G10190, OBART09G11660, OBART12G13530, OBART01G06640, OBART05G14560, OBART06G07130, EPlOBAG00000002485, OBART04G21450,
OBART05G26220, OBART02G02080, OBART12G09190, OBART05G03990, OBART11G02690, OBART02G35680, OBART05G01530, OBART11G14220, OBART01G21300, OBART06G07600, OBART08G15890, OBART10G11590, OBART04G10840, OBART01G21640, OBART02G10750, OBARTa0026G07.21, OBART08G17310, OBART04G08250, OBART01G29340, OBART09G16670, EPlOBAG00000000363, OBART03G19500, OBART04G25490, OBART11G00520, OBART09G16940,
OBART01G28450, OBART04G20890, OBART09G09260, OBART11G19210, OBART01G13750, OBART01G39620, OBART04G05170, OBART03G05910, OBART06G07750, OBART04G08290, OBART07G03160, OBART04G27640, OBART01G10550, OBART02G25540, OBART03G35530, OBART08G15690, OBART03G23940, OBART01G02160, OBART10G01210, OBART01G34990, OBART02G12720, OBART07G00640, OBART06G16830, OBART12G04890, OBART11G20830,
EPlOBAG00000002764, OBART01G42900, OBART07G17260, OBART05G02920, OBART03G22660, OBART03G01180, OBART01G38600, OBART08G09610, OBART08G03820, OBART05G01290, OBART02G04450, OBART07G04000, OBART02G24650, OBART06G10870, OBART02G30780, OBART01G31910, MENG, OBART12G06630, OBART06G06130, OBART03G33580, OBART04G01340, OBART03G09680, OBART04G16230, OBART01G13740, OBART01G30970,
OBART02G33470, OBART06G05440, OBART01G20520, OBART05G21790, OBART03G38380, OBART10G01740, OBART01G39770, OBART03G07450, OBART05G07620, OBART03G19400, OBART01G27970, OBART05G23850, OBART03G01470, OBART01G06540, OBART08G15070, OBART02G18810, OBART09G13910, OBART10G11740, OBART11G03050, OBART08G17690, OBART03G41400, OBART06G20300, OBART01G05300, OBART05G10120, OBART04G13860,
OBART03G14240, OBART10G17190, OBART08G18040, OBART10G14270, OBART06G22740, OBART06G08730, OBART02G03830, OBART04G21500, OBART01G09040, OBART06G13050, OBART07G05110, OBART09G08290, EPlOBAG00000001958, OBART03G01940, OBART03G13420, OBART03G28320, EPlOBAG00000002574, OBART06G06480, OBART04G00420, OBART03G41230, OBART11G08490, OBART07G22350, OBART04G28630, OBART07G11150, OBART09G02110,
OBART05G21410, OBART01G42730, OBART07G25800, OBART01G27510, OBART02G00320, OBART03G02040, OBART07G00440, OBART06G13910, PSD2, OBART01G13760, OBART01G41290, OBART04G13640, OBART12G18870, OBART08G14720, OBART07G13230, OBART08G05470, OBART04G24370, OBART01G08430, OBART07G15140, OBART03G06010, OBART11G07300, OBART05G19980, OBART08G21010, OBART08G06680, OBART09G13860,
OBART08G11060, OBART11G02660, OBART01G41700, MED20, OBART06G17220, OBART04G08650, OBART09G08640, OBART12G08590, OBART06G03990, OBART08G17350, OBART07G07810, OBART03G36500, OBART06G05660, OBART11G18180, OBART02G25930, OBART01G16930, OBART04G12810, OBART02G37550, OBART09G07610, OBART06G18230, OBART04G06020, OBART10G11300, OBART03G04380, OBART01G01340, OBART06G03190,
OBART04G17620, OBART02G11330, OBART06G07500, OBART07G08840, OBART09G06630, OBART10G10880, OBART09G01860, OBART09G13350, OBART04G02710, OBART01G01550, OBART11G16270, EPlOBAG00000000359, OBART08G08200, OBART09G16780, OBART06G24040, OBART04G16020, OBART07G02330, OBART02G32520, OBART03G30200, OBART11G04570, OBART07G10930, OBART02G16760, EPlOBAG00000002653, OBART06G18530, OBART12G16790,
OBART01G23170, OBART10G17480, OBART12G14620, EPlOBAG00000000473, OBART01G28780, OBART02G14050, OBART06G17450, OBART01G04400, OBART02G22540, OBART01G19870, OBART07G12340, OBART09G14870, OBART05G25380, OBART03G17140, OBART12G15010, OBART03G05200, OBART07G17360, OBART06G28390, OBART06G12250, EPlOBAG00000000514, OBART07G04050, OBART07G00360, OBART05G01910, OBART05G23080, OBART07G09480,
OBART02G17430, OBART04G16800, OBART04G06010, OBART03G17210, OBART01G29610, OBART03G04790, OBART06G06140, OBART08G17850, OBART02G32200, OBART07G19690, OBART07G02470, OBART05G12420, OBART03G39600, OBART04G22210, OBART01G27770, OBART11G20950, OBART09G14860, OBART06G22520, OBART05G18020, OBART02G25050, OBART12G19010, OBART04G28250, OBART01G13400, OBART03G13730, OBART07G00090,
OBART05G07660, OBART03G12950, OBART05G15860, OBART08G06400, OBART09G16380, OBART03G26850, OBART08G03320, OBART03G33410, OBART06G10820, OBART05G19510, OBART04G30470, OBART10G02350, OBART10G14670, OBART02G23910, OBART01G11900, OBART06G19030, OBART02G27660, OBART01G31110, OBART02G02180, OBART02G13300, OBART02G14220, OBART09G09590, OBART05G04620, OBART01G36700, OBART07G21440,
OBART01G30320, OBART01G02680, OBART04G19390, OBART01G34510, OBART01G28860, OBART08G13740, OBART10G13030, OBART08G20770, OBART02G24140, OBART05G25060, OBART05G13790, OBART12G14640, OBART05G27100, OBART01G04790, OBART08G00910, OBART09G11430, OBART03G17230, OBART09G07550, OBART12G13270, OBART10G02040, OBART01G09580, OBART10G15900, OBART03G34730, OBART03G36910, OBART01G18540,
OBART01G41830, OBART12G16180, OBART04G13060, OBART01G07610, OBART09G10950, OBART11G00630, OBART08G00580, OBART07G07180, OBART02G03470, OBART07G24530, OBART06G22890, OBART06G06250, OBART10G18810, OBART11G17420, OBART03G23670, OBART06G02320, OBART07G17540, OBART08G01780, OBART11G08380, OBART05G25010, OBART01G28320, OBART08G23900, OBART11G10980, OBART04G21980, OBART04G02780,
OBART09G10980, OBART09G16720, OBART06G19140, OBART07G03240, OBART05G03650, OBART12G03570, OBART07G25660, OBART02G10480, OBART08G21290, OBART03G39730, OBART01G44730, OBART10G02550, OBART02G10740, OBART12G06380, OBART09G01480, OBART03G05780, OBART08G09340, OBART06G24390, OBART02G07980, OBART01G16940, OBART01G21730, OBART08G07780, OBART01G29540, OBART03G14220, OBART01G23130,
OBART01G03870, OBART02G26880, OBART08G03800, OBART11G15490, OBART02G29740, OBART10G04360, OBART08G01730, OBART11G04690, OBART05G06570, OBART12G01210, OBART12G04040, OBART05G26110, OBART03G16290, OBART03G18010, OBART03G04560, OBART03G02860, OBART05G01490, GATB, OBART05G07780, OBART12G03070, OBART05G00670, OBART12G05420, OBART04G17630, OBART09G10170, OBART04G14900
